Organism: Solanum tuberosum
Source: PotatoCyc_SGN Gramene table (computationally predicted pathway/genome database)

Reactions in order:
1. α-D-xylopyranose <=> α-D-xylulofuranose (EC 5.3.1.5)
   enzyme: xylose isomerase, encoded by SGNU271237, SGNU273590
2. D-xylulose + ATP => H+ + D-xylulose 5-phosphate + ADP (EC 2.7.1.17)
   enzyme: XYLULOSE KINASE, encoded by SGNU295240, SGNU282732, SGNU286178, SGNU276826, SGNU277635, SGNU274832

Genes (8): SGNU271237, SGNU273590, SGNU295240, SGNU282732, SGNU286178, SGNU276826, SGNU277635, SGNU274832

This is the pathway xylose degradation

Identifier: XYLCAT-PWY
Synonyms: D-xylose catabolism
Pathway class: D-xylose Degradation
Linked pathways: D-xylulose 5-phosphate -> non-oxidative branch of the pentose phosphate pathway
Evidence in the reference record: experimental
